Organism: Physcomitrium patens
Source: MapMan bin assignment (MapMan store resource 542)

Genes assigned to this bin (1):
- pp3c11_25910v3.1

MapMan bin: Cell division > plastid division > plastidic peptidoglycan system > peptidoglycan cross-linking > bifunctional transglycosylase and transpeptidase (PBP)
Identifier: 13.5.5.4.1
Parent bin: Cell division > plastid division > plastidic peptidoglycan system > peptidoglycan cross-linking
